A KEGG organism pathway
Organism: Candidatus Blochmanniella vafra (Prokaryotes > Bacteria > Enterobacteria > Blochmanniella)
The steps and any description are KEGG's general ones. This genome's genes are matched to them by orthology.

## Reaction sequence 1 (genes listed for only part of it)
1. L-Aspartate => 4-Phospho-L-aspartate. ATP + L-Aspartate <=> ADP + 4-Phospho-L-aspartate (R00480, EC 2.7.2.4). Catalysed by bifunctional aspartokinase / homoserine dehydrogenase 1: thrA (BVAF_112).
2. 4-Phospho-L-aspartate => L-Aspartate 4-semialdehyde. L-Aspartate 4-semialdehyde + Orthophosphate + NADP+ <=> 4-Phospho-L-aspartate + NADPH + H+ (R02291, EC 1.2.1.11). Catalysed by aspartate-semialdehyde dehydrogenase: asd (BVAF_576).
3. L-Aspartate 4-semialdehyde <=> L-Homoserine. L-Homoserine + NAD+ <=> L-Aspartate 4-semialdehyde + NADH + H+ (R01773, EC 1.1.1.3). Catalysed by bifunctional aspartokinase / homoserine dehydrogenase 1: thrA. Alternatively: L-Homoserine + NADP+ <=> L-Aspartate 4-semialdehyde + NADPH + H+ (R01775, EC 1.1.1.3). Catalysed by bifunctional aspartokinase / homoserine dehydrogenase 1: thrA.
4. L-Homoserine <=> O-Succinyl-L-homoserine. Succinyl-CoA + L-Homoserine <=> CoA + O-Succinyl-L-homoserine (R01777, EC 2.3.1.46). Catalysed by homoserine O-succinyltransferase/O-acetyltransferase: metA (BVAF_630).
5. O-Succinyl-L-homoserine => L-Cystathionine. O-Succinyl-L-homoserine + L-Cysteine <=> L-Cystathionine + Succinate (R03260, EC 2.5.1.48). Catalysed by cystathionine gamma-synthase: metB (BVAF_601).
6. From the product of step 3: L-Homoserine => O-Phospho-L-homoserine. ATP + L-Homoserine <=> ADP + O-Phospho-L-homoserine (R01771, EC 2.7.1.39). Catalysed by homoserine kinase: thrB (BVAF_113).
7. O-Phospho-L-homoserine => L-Cystathionine. Reaction R13363. No gene is listed for this step.
8. L-Cystathionine => L-Homocysteine. L-Cystathionine + H2O <=> L-Homocysteine + Ammonia + Pyruvate (R01286, EC 4.4.1.13). Catalysed by cysteine-S-conjugate beta-lyase: metC (BVAF_067).
9. L-Homocysteine => L-Methionine. 5-Methyltetrahydropteroyltri-L-glutamate + L-Homocysteine <=> Tetrahydropteroyltri-L-glutamate + L-Methionine (R04405, EC 2.1.1.14). Catalysed by 5-methyltetrahydropteroyltriglutamate--homocysteine methyltransferase: metE (BVAF_626).

## Reaction sequence 2
1. L-Serine <=> O-Acetyl-L-serine. L-Serine + Acetyl-CoA <=> O-Acetyl-L-serine + CoA (R00586, EC 2.3.1.30). Catalysed by serine O-acetyltransferase: cysE (BVAF_606).
2. O-Acetyl-L-serine + Hydrogen sulfide => L-Cysteine. O-Acetyl-L-serine + Hydrogen sulfide <=> L-Cysteine + Acetate (R00897, EC 2.5.1.47). Catalysed by cysteine synthase: cysK (BVAF_508).

## Further reactions
* L-Methionine => S-Adenosyl-L-methionine. Orthophosphate + Diphosphate + S-Adenosyl-L-methionine <=> ATP + L-Methionine + H2O (R00177, EC 2.5.1.6). Catalysed by S-adenosylmethionine synthetase: metK (BVAF_254).
* L-Homoserine => O-Acetyl-L-homoserine. Acetyl-CoA + L-Homoserine <=> CoA + O-Acetyl-L-homoserine (R01776, EC 2.3.1.31). Catalysed by homoserine O-succinyltransferase/O-acetyltransferase: metA.
* O-Acetyl-L-homoserine => L-Homocysteine. O-Acetyl-L-homoserine + Thiosulfate + Thioredoxin + H+ <=> L-Homocysteine + Sulfite + Thioredoxin disulfide + Acetate (R02026). Catalysed by cystathionine gamma-synthase: metB.
* O-Acetyl-L-homoserine => L-Cystathionine. O-Acetyl-L-homoserine + L-Cysteine <=> L-Cystathionine + Acetate (R03217, EC 2.5.1.48). Catalysed by cystathionine gamma-synthase: metB.
* O-Succinyl-L-homoserine => 2-Oxobutanoate. O-Succinyl-L-homoserine + H2O <=> 2-Oxobutanoate + Succinate + Ammonia (R00999, EC 2.5.1.48). Catalysed by cystathionine gamma-synthase: metB.
* 2-Oxobutanoate <=> (S)-2-Aminobutanoate. (S)-2-Aminobutanoate + 2-Oxoglutarate <=> 2-Oxobutanoate + L-Glutamate (R10991, EC 2.6.1.42). Catalysed by branched-chain amino acid aminotransferase: ilvE (BVAF_593).
* O-Succinyl-L-homoserine => L-Homocysteine. O-Succinyl-L-homoserine + Hydrogen sulfide <=> L-Homocysteine + Succinate (R01288, EC 2.5.1.48). Catalysed by cystathionine gamma-synthase: metB.
* L-Cysteine <=> Pyruvate. L-Cysteine + H2O <=> Hydrogen sulfide + Pyruvate + Ammonia (R00782, EC 4.4.1.13). Catalysed by cysteine-S-conjugate beta-lyase: metC.
* 3-Sulfino-L-alanine => 3-Sulfinylpyruvate. 3-Sulfino-L-alanine + 2-Oxoglutarate <=> 3-Sulfinylpyruvate + L-Glutamate (R02619, EC 2.6.1.1). Catalysed by aspartate aminotransferase: aspC (BVAF_423).
* L-Cysteine <=> Mercaptopyruvate. L-Cysteine + 2-Oxoglutarate <=> Mercaptopyruvate + Glutamate (R00896, EC 2.6.1.1). Catalysed by aspartate aminotransferase: aspC.
* L-Cysteate <=> 3-Sulfopyruvate. L-Cysteate + 2-Oxoglutarate <=> 3-Sulfopyruvate + L-Glutamate (R02433, EC 2.6.1.1). Catalysed by aspartate aminotransferase: aspC.
* L-Cystine => Thiocysteine. L-Cystine + H2O <=> Pyruvate + Ammonia + Thiocysteine (R02408, EC 4.4.1.13). Catalysed by cysteine-S-conjugate beta-lyase: metC.
* O-Phospho-L-serine <=> 3-Phosphonooxypyruvate. O-Phospho-L-serine + 2-Oxoglutarate <=> 3-Phosphonooxypyruvate + L-Glutamate (R04173, EC 2.6.1.52). Catalysed by phosphoserine aminotransferase: serC (BVAF_386).
* O-Phospho-L-serine => L-Cysteine. O-Phospho-L-serine + Hydrogen sulfide <=> L-Cysteine + Orthophosphate (R07274, EC 2.5.1.47). Catalysed by cysteine synthase: cysK.

The pathway described above: Cysteine and methionine metabolism - Candidatus Blochmanniella vafra
KEGG pathway bva00270
Class: Metabolism > Amino acid metabolism

## Modules complete in this genome
* Cysteine biosynthesis, serine => cysteine (M00021)
* Methionine biosynthesis, aspartate => homoserine => methionine (M00017)
